L-lysine biosynthesis via DAP pathway in Metabacillus litoralis

Class: Amino-acid biosynthesis. Proteins placed by automatic annotation (unreviewed entries).

Sub-pathway: (S)-tetrahydrodipicolinate from L-aspartate
Step 1 of 4: aspartate kinase (EC 2.7.2.4). Genes: A6K24_09200 (A0A179SSJ4), A6K24_05055 (A0A179STN7), A6K24_16600 (A0A179T2I7), FS935_13890 (A0A5C6VXE3), FS935_17680 (A0A5C6W0L4), dapG (FS935_05850, A0A5C6W1X2)
  L-aspartate + ATP = 4-phospho-L-aspartate + ADP [RHEA:23776]
Step 2 of 4: aspartate-semialdehyde dehydrogenase (EC 1.2.1.11). Genes: asd (A6K24_09205, A0A179SPJ3), asd (FS935_05855, A0A5C6W5T5)
  L-aspartate 4-semialdehyde + phosphate + NADP(+) = 4-phospho-L-aspartate + NADPH + H(+) [RHEA:24284]
Step 3 of 4: 4-hydroxy-tetrahydrodipicolinate synthase (EC 4.3.3.7). Genes: dapA (A6K24_09195, A0A179SSM6), dapA (A6K24_15890, A0A179T806), dapA (FS935_05845, A0A5C6W216)
  L-aspartate 4-semialdehyde + pyruvate = (2S,4S)-4-hydroxy-2,3,4,5-tetrahydrodipicolinate + H2O + H(+) [RHEA:34171]
Step 4 of 4: 4-hydroxy-tetrahydrodipicolinate reductase (EC 1.17.1.8). Genes: dapB (FS935_03480, A0A5C6W5L7)
  (S)-2,3,4,5-tetrahydrodipicolinate + NAD(+) + H2O = (2S,4S)-4-hydroxy-2,3,4,5-tetrahydrodipicolinate + NADH + H(+) [RHEA:35323]
  (S)-2,3,4,5-tetrahydrodipicolinate + NADP(+) + H2O = (2S,4S)-4-hydroxy-2,3,4,5-tetrahydrodipicolinate + NADPH + H(+) [RHEA:35331]
Step 4 of 4: 4-hydroxy-tetrahydrodipicolinate reductase (EC 1.17.1.8). Genes: dapB (A6K24_21585, A0A179SXF9)
  (S)-2,3,4,5-tetrahydrodipicolinate + NADP(+) + H2O = (2S,4S)-4-hydroxy-2,3,4,5-tetrahydrodipicolinate + NADPH + H(+) [RHEA:35331]
  (S)-2,3,4,5-tetrahydrodipicolinate + NAD(+) + H2O = (2S,4S)-4-hydroxy-2,3,4,5-tetrahydrodipicolinate + NADH + H(+) [RHEA:35323]

Sub-pathway: LL-2,6-diaminopimelate from (S)-tetrahydrodipicolinate (acetylase route)
Step 1 of 3: tetrahydrodipicolinate N-acetyltransferase (EC 2.3.1.89). Genes: dapH (A6K24_03690, A0A179SYC5), dapD (FS935_07310, A0A5C6W5Q3)
  (S)-2,3,4,5-tetrahydrodipicolinate + acetyl-CoA + H2O = L-2-acetamido-6-oxoheptanedioate + CoA [RHEA:13085]
Step 3 of 3: N-acetyldiaminopimelate deacetylase (EC 3.5.1.47). Genes: A6K24_03685 (A0A179SZ43), FS935_07305 (A0A5C6W461)
  N-acetyl-(2S,6S)-2,6-diaminopimelate + H2O = (2S,6S)-2,6-diaminopimelate + acetate [RHEA:20405]

Sub-pathway: DL-2,6-diaminopimelate from LL-2,6-diaminopimelate
Step 1 of 1: diaminopimelate epimerase (EC 5.1.1.7). Genes: dapF (A6K24_20840, A0A179SZF5), dapF (FS935_09940, A0A5C6W027)
  (2S,6S)-2,6-diaminopimelate = meso-2,6-diaminopimelate [RHEA:15393]

Sub-pathway: L-lysine from DL-2,6-diaminopimelate
Step 1 of 1: diaminopimelate decarboxylase (EC 4.1.1.20). Genes: lysA (A6K24_20000, A0A179T0B1), lysA (FS935_03915, A0A5C6W5U3)
  meso-2,6-diaminopimelate + H(+) = L-lysine + CO2 [RHEA:15101]
